Protoheme biosynthesis in Leptospira wolbachii serovar Codice str. CDC

Class: Porphyrin-containing compound metabolism. Proteins placed by automatic annotation (unreviewed entries).

Sub-pathway: protoheme from protoporphyrin-IX
Step 1 of 1: protoporphyrin ferrochelatase (EC 4.98.1.1); coproporphyrin ferrochelatase (EC 4.99.1.9). Genes: hemH (LEP1GSC195_2137, R9A9I8)
  heme b + 2 H(+) = protoporphyrin IX + Fe(2+) [RHEA:22584]
  Fe-coproporphyrin III + 2 H(+) = coproporphyrin III + Fe(2+) [RHEA:49572]
